Peptidoglycan recycling in Falsochrobactrum ovis

Class: Cell wall biogenesis. Proteins placed by automatic annotation (unreviewed entries).

Member: anhydro-N-acetylmuramic acid kinase (EC 2.7.1.170). Genes: anmK (C7374_106120, A0A364JV00)
  1,6-anhydro-N-acetyl-beta-muramate + ATP + H2O = N-acetyl-D-muramate 6-phosphate + ADP + H(+) [RHEA:24952]
